Cupriavidus taiwanensis LMG 19424

Carbohydrate-active enzymes of this genome, by CAZy family (locus or protein name [GenBank protein]).
Taxonomy ID: 977880
Lineage: cellular organisms; Bacteria; Pseudomonadati; Pseudomonadota; Betaproteobacteria; Burkholderiales; Burkholderiaceae; Cupriavidus; Cupriavidus taiwanensis
Glycoside Hydrolases (GH) in 33 proteins; GlycosylTransferases (GT) in 67 proteins; Polysaccharide Lyases (PL) in 1 proteins; Carbohydrate Esterases (CE) in 6 proteins; Carbohydrate-Binding Modules (CBM) in 4 proteins

GH3
  RALTA_A2051 [CAQ69991.1]
GH8
  RALTA_B0291 [CAP63489.1]
GH12
  pRALTA_0250 [CAP63926.1]
GH13
  RALTA_B1364 [CAQ71962.1]
  RALTA_B1365 [CAQ71963.1]
  RALTA_B1371 [CAQ71969.1]
GH15
  RALTA_A0371 [CAP63040.1]
GH19
  RALTA_A2225 [CAQ70161.1]
GH23
  RALTA_A0194 [CAP62867.1]
  RALTA_A2159 [CAQ70096.1]
  RALTA_A2342 [CAQ70277.1]
  RALTA_A2698 [CAQ70629.1]
  RALTA_B0323 [CAP63520.1]
GH23+CBM50
  RALTA_A1994 [CAQ69935.1]
GH37
  RALTA_B1813 [CAQ72398.1]
GH39
  RALTA_A1239 [CAQ69202.1]
GH73
  RALTA_B0285 [CAP63483.1]
GH77
  RALTA_B1368 [CAQ71966.1]
GH102
  RALTA_A2766 [CAQ70695.1]
GH103
  RALTA_A0789 [CAQ68761.1]
GH114
  RALTA_A2821 [CAQ70748.1]
GH166+CE21
  RALTA_B1980 [CAQ72559.1]
GH176
  RALTA_B1753 [CAQ72340.1]
GH186
  RALTA_B1519 [CAQ72114.1]
  RALTA_B1134 (MdoG) [CAQ71737.1]
GHnc
  RALTA_A1634 [CAQ69579.1]
  RALTA_B0297 [CAP63495.1]
  pRALTA_0212 [CAP63890.1]
  pRALTA_0214 [CAP63892.1]
  RALTA_A1494 [CAQ69443.1]
GT2
  RALTA_0362 (NodC) [CAP64017.1]
  RALTA_B0622 [CAQ71241.1]
  RALTA_A0706 (YfdH) [CAQ68681.1]
  RALTA_A0580 [CAQ68563.1]
  RALTA_A0589 [CAQ68572.1]
  RALTA_A0813 [CAQ68785.1]
  RALTA_A2375 [CAQ70309.1]
  RALTA_A2377 [CAQ70311.1]
  RALTA_B1095 [CAQ71699.1]
  RALTA_B1135 [CAQ71738.1]
  RALTA_B1309 [CAQ71909.1]
  RALTA_B1450 [CAQ72046.1]
  RALTA_B1469 [CAQ72064.1]
  RALTA_B1861 [CAQ72444.1]
  RALTA_B1937 [CAQ72517.1]
  RALTA_B1950 [CAQ72529.1]
GT4
  RALTA_A0583 [CAQ68566.1]
  RALTA_A0812 [CAQ68784.1]
  RALTA_A1012 [CAQ68977.1]
  RALTA_A1567 [CAQ69512.1]
  RALTA_A1633 [CAQ69578.1]
  RALTA_A2168 [CAQ70105.1]
  RALTA_A2361 [CAQ70296.1]
  RALTA_A2365 [CAQ70300.1]
  RALTA_A2367 [CAQ70302.1]
  RALTA_A2378 [CAQ70312.1]
  RALTA_B0031 [CAP63233.1]
  RALTA_B0033 [CAP63235.1]
  RALTA_B0035 [CAP63237.1]
  RALTA_B0037 [CAP63239.1]
  RALTA_B0039 [CAP63241.1]
  RALTA_B1754 [CAQ72341.1]
  RALTA_B1924 [CAQ72504.1]
  RALTA_B1932 [CAQ72512.1]
  RALTA_B1933 [CAQ72513.1]
  RALTA_B1975 [CAQ72554.1]
GT4+GT4
  RALTA_B1923 [CAQ72503.1]
GT9
  RALTA_A0514 (RfaF) [CAP63181.1]
  RALTA_A0587 [CAQ68570.1]
  RALTA_A0590 [CAQ68573.1]
  RALTA_A0816 [CAQ68788.1]
  RALTA_A2363 [CAQ70298.1]
  RALTA_B2178 [CAQ72755.1]
GT19
  RALTA_A1678 [CAQ69621.1]
GT20
  RALTA_A0372 [CAP63041.1]
GT21
  RALTA_B1954 [CAQ72533.1]
GT25
  RALTA_A0814 [CAQ68786.1]
GT28
  RALTA_A2729 [CAQ70659.1]
GT30
  RALTA_A2362 [CAQ70297.1]
GT35
  RALTA_B1369 [CAQ71967.1]
GT41
  RALTA_B2135 [CAQ72712.1]
GT51
  RALTA_A0623 [CAQ68606.1]
  RALTA_A2635 [CAQ70566.1]
  RALTA_A2900 [CAQ70825.1]
  RALTA_A3130 [CAQ71049.1]
  RALTA_B1665 [CAQ72259.1]
  RALTA_B1852 [CAQ72435.1]
GT83
  RALTA_A1339 [CAQ69296.1]
  RALTA_B1447 [CAQ72043.1]
GT104
  RALTA_A2049 [CAQ69989.1]
GT107+GT107
  RALTA_B1099 (KpsC) [CAQ71702.1]
GT119
  RALTA_A2730 (FtsW) [CAQ70660.1]
  RALTA_A0057 (MrdB) [CAP62730.1]
GT121
  RALTA_A2359 [CAQ70294.1]
  RALTA_A0506 [CAP63174.1]
GTnc
  RALTA_B0042 [CAP63244.1]
  RALTA_B2229 [CAQ72806.1]
PL1
  pRALTA_0488 [CAP64130.1]
CE4
  RALTA_A0990 [CAQ68955.1]
  RALTA_B1476 [CAQ72071.1]
  RALTA_B2203 [CAQ72780.1]
  pRALTA_0363 (NodB) [CAP64018.1]
CE11
  RALTA_A2722 (LpxC) [CAQ70652.1]
CBM48+GH13
  RALTA_B1366 [CAQ71964.1]
  RALTA_B1367 [CAQ71965.1]
  RALTA_B1370 [CAQ71968.1]